Nitrogen metabolism in Aeromonas simiae CIP 107798
Subsystem of EMBL GEMs Aeromonas simiae CIP 107798, a genome-scale metabolic model of Aeromonas simiae CIP 107798. It holds 9 reactions and 11 genes.
The model file names no subsystems; reactions are grouped by the subsystem or pathway that their identifiers have in BiGG, VMH, KEGG or MetaCyc, so a group may be only a fragment of its pathway.

- ATP + CO2 + Ammonium ⇌ ADP + Carbamoyl phosphate + 2 H+ in the cytosol. Carbamate kinase (EC 2.7.2.2), encoded by WP_042048540.1.
- H+ + NADH + 2 Nitric oxide → H2O + Nitrous oxide + NAD+ in the cytosol. NADH:flavorubredoxin oxidoreductase (EC 1.7.1.14), encoded by WP_042044904.1 and WP_042044905.1.
- H+ + Nitrous oxide + NADH → H2O + NAD+ + Nitrogen in the cytosol. Nitrous oxide reductase (nadh) (EC 1.7.99.6), encoded by WP_042047824.1.
- Ubiquinol-8 [cytosol] + Nitrate [periplasm] → Ubiquinone-8 [cytosol] + H2O [periplasm] + Nitrite [periplasm]. Nitrate reductase (Ubiquinol-8), encoded by (WP_042044803.1 and WP_042044805.1 and WP_042044807.1) or (WP_042044803.1 and WP_042044804.1 and WP_042044805.1 and WP_042044807.1 and WP_042044868.1).
- Menaquinol 8 [cytosol] + Nitrate [periplasm] → Menaquinone 8 [cytosol] + H2O [periplasm] + Nitrite [periplasm]. Nitrate reductase (Menaquinol-8) (periplasm) (EC 1.7.99.4), encoded by WP_042044803.1 and WP_042044805.1 and WP_042044807.1.
- NADH + 2 Nitric oxide + 2 O2 → H+ + NAD+ + 2 Nitrate in the cytosol. Nitric oxide dioxygenase (EC 1.14.12.17), encoded by WP_042046014.1.
- 2 H+ + Nitrate + 2 Reduced ferredoxin → H2O + Nitrite + 2 Oxidized ferredoxin in the cytosol. Ferredoxin-nitrate reductase (EC 1.7.7.2), encoded by WP_042048286.1.
- NADPH + 2 Nitric oxide + 2 O2 → H+ + NADP+ + 2 Nitrate in the cytosol. Nitric oxide dioxygenase (EC 1.14.12.17), encoded by WP_042046014.1.
- H2O + O2 + Tyramine → 4-Hydroxyphenylacetaldehyde + Hydrogen peroxide + Ammonium in the periplasm. Tyramine:oxygen oxidoreductase(deaminating)(flavin-containing) (periplasm) (EC 1.4.99.4), no gene assigned.